Organism: Fragaria vesca
Source: MapMan bin assignment (PLAZA 5.0)

Genes assigned to this bin (1):
- FvH4_1g08940

MapMan bin: Amino acid metabolism > biosynthesis > aspartate family > aspartate-derived amino acids > methionine > salvage pathway > methylthioribose-1-phosphate isomerase (MTI)
Identifier: 4.1.2.2.6.4.3
Parent bin: Amino acid metabolism > biosynthesis > aspartate family > aspartate-derived amino acids > methionine > salvage pathway
